Lipoprotein biosynthesis (N-acyl transfer) in Microbacterium saperdae

Class: Protein modification. Proteins placed by automatic annotation (unreviewed entries).

Member: apolipoprotein N-acyltransferase (EC 2.3.1.269). Genes: lnt (FB560_1797, A0A543BMV8)
  N-terminal S-1,2-diacyl-sn-glyceryl-L-cysteinyl-[lipoprotein] + a glycerophospholipid = N-acyl-S-1,2-diacyl-sn-glyceryl-L-cysteinyl-[lipoprotein] + a 2-acyl-sn-glycero-3-phospholipid + H(+) [RHEA:48228]
